Cell cycle organisation > mitosis and meiosis > sister chromatid separation > spindle assembly checkpoint machinery > mitotic checkpoint kinase (MPS1)
Aegilops tauschii, MapMan bin assignment (PLAZA 5.0)

Identifier: 13.3.4.5.6
Parent bin: Cell cycle organisation > mitosis and meiosis > sister chromatid separation > spindle assembly checkpoint machinery

Genes assigned to this bin (1):
- AET4Gv20078000
